Transport, Outer Membrane Porin in Virgibacillus halodenitrificans PDB F2
Subsystem of EMBL GEMs Virgibacillus halodenitrificans PDB F2, a genome-scale metabolic model of Virgibacillus halodenitrificans PDB F2. It holds 66 reactions and 3 genes.
The model file names no subsystems; reactions are grouped by the subsystem or pathway that their identifiers have in BiGG, VMH, KEGG or MetaCyc, so a group may be only a fragment of its pathway.

1. 3 hydroxyphenylacetic acid transport via diffusion extracellular to periplasm
   3 Hydroxyphenylacetic acid [extracellular space] <=> 3 Hydroxyphenylacetic acid [periplasm]
   Genes: BME96_RS02045

2. LalaDgluMdap (tripeptide) transport via diffusion (extracellular to periplasm)
   L-alanine-D-glutamate-meso-2,6-diaminoheptanedioate [extracellular space] <=> L-alanine-D-glutamate-meso-2,6-diaminoheptanedioate [periplasm]

3. LalaDgluMdapDala (pentapeptide) transport via diffusion (extracellular to periplasm)
   L-alanine-D-glutamate-meso-2,6-diaminoheptanedioate-D-alanine [extracellular space] <=> L-alanine-D-glutamate-meso-2,6-diaminoheptanedioate-D-alanine [periplasm]

4. Acetoacetate transport via diffusion (extracellular to periplasm)
   Acetoacetate [extracellular space] <=> Acetoacetate [periplasm]

5. Acetate transport via diffusion (extracellular to periplasm)
   Acetate [extracellular space] <=> Acetate [periplasm]
   Genes: WP_083547417.1

6. GlcNAc-anhMurNAc transport via diffusion (extracellular to periplasm)
   N-Acetyl-D-glucosamine(anhydrous)N-Acetylmuramic acid [extracellular space] <=> N-Acetyl-D-glucosamine(anhydrous)N-Acetylmuramic acid [periplasm]

7. L-arabinose transport via diffusion (extracellular to periplasm)
   L-Arabinose [extracellular space] <=> L-Arabinose [periplasm]

8. L-aspartate transport via diffusion (extracellular to periplasm)
   L-Aspartate [extracellular space] <=> L-Aspartate [periplasm]

9. Butyrate transport via diffusion (extracellular to periplasm)
   Butyrate (n-C4:0) [extracellular space] <=> Butyrate (n-C4:0) [periplasm]
   Genes: WP_083547417.1

10. Calcium (Ca+2) transport via diffusion (extracellular to periplasm), EC 3.6.3.8
   Calcium [extracellular space] <=> Calcium [periplasm]
   Genes: WP_083547417.1

11. Cadmium (Cd+2) transport via diffusion (extracellular to periplasm)
   Cadmium [extracellular space] <=> Cadmium [periplasm]
   Genes: WP_083547417.1

12. Chloride (Cl-1) transport via diffusion (extracellular to periplasm)
   Chloride [extracellular space] <=> Chloride [periplasm]
   Genes: WP_083547417.1

13. CO2 transport via diffusion (extracellular to periplasm)
   CO2 [extracellular space] <=> CO2 [periplasm]
   Genes: WP_083547417.1

14. Cobalt (Co+2) transport via diffusion (extracellular to periplasm)
   Co2+ [extracellular space] <=> Co2+ [periplasm]
   Genes: WP_083547417.1

15. L-carnitine transport via diffusion (extracellular to periplasm)
   L-Carnitine [extracellular space] <=> L-Carnitine [periplasm]

16. Cytosine transport via diffusion (extracellular to periplasm)
   Cytosine [extracellular space] <=> Cytosine [periplasm]

17. Copper (Cu+2) transport via diffusion (extracellular to periplasm)
   Cu2+ [extracellular space] <=> Cu2+ [periplasm]
   Genes: WP_083547417.1

18. Copper (Cu+1) transport via diffusion (extracellular to periplasm)
   Cu+ [extracellular space] <=> Cu+ [periplasm]
   Genes: WP_083547417.1

19. L-cysteine transport via diffusion (extracellular to periplasm)
   L-Cysteine [extracellular space] <=> L-Cysteine [periplasm]

20. D-arabinose transport via diffusion (extracellular to periplasm)
   D Arabinose [extracellular space] <=> D Arabinose [periplasm]
   Genes: BME96_RS02045

21. Decanoate transport via diffusion (extracellular to periplasm)
   Decanoate (n-C10:0) [extracellular space] <=> Decanoate (n-C10:0) [periplasm]

22. Ethanol transport via diffusion (extracellular to periplasm)
   Ethanol [extracellular space] <=> Ethanol [periplasm]
   Genes: WP_083547417.1

23. Iron (II) transport via diffusion (extracellular to periplasm)
   Fe2+ [extracellular space] <=> Fe2+ [periplasm]
   Genes: WP_083547417.1

24. Iron (III) transport via diffusion (extracellular to periplasm)
   Fe3+ [extracellular space] <=> Fe3+ [periplasm]
   Genes: WP_083547417.1

25. Formate transport via diffusion (extracellular to periplasm)
   Formate [extracellular space] <=> Formate [periplasm]
   Genes: WP_083547417.1

26. D-glucuronat transport via diffusion (extracellular to periplasm)
   D-Glucuronate [extracellular space] <=> D-Glucuronate [periplasm]
   Genes: WP_083547417.1

27. Glycerol transport via diffusion (extracellular to periplasm)
   Glycerol [extracellular space] <=> Glycerol [periplasm]
   Genes: WP_083547417.1

28. H2O transport via diffusion (extracellular to periplasm)
   H2O [extracellular space] <=> H2O [periplasm]
   Genes: BME96_RS06760 or WP_083547417.1 (can also be spontaneous)

29. Hydrogen transport via diffusion (extracellular to periplasm)
   H2 [extracellular space] <=> H2 [periplasm]
   Genes: WP_083547417.1

30. 3-hydroxycinnamic acid transport via diffusion (extracellular to periplasm)
   3-hydroxycinnamic acid [extracellular space] <=> 3-hydroxycinnamic acid [periplasm]

31. 3-(3-hydroxyphenyl)propionate transport via diffusion (extracellular to periplasm)
   3-(3-hydroxy-phenyl)propionate [extracellular space] <=> 3-(3-hydroxy-phenyl)propionate [periplasm]

32. Proton transport via diffusion (extracellular to periplasm)
   H+ [extracellular space] <=> H+ [periplasm]
   Genes: WP_083547417.1

33. Hypoxanthine transport via diffusion (extracellular to periplasm)
   Hypoxanthine [extracellular space] <=> Hypoxanthine [periplasm]
   Genes: WP_083547417.1

34. Inositol transport via diffusion (extracellular to periplasm)
   Myo-Inositol [extracellular space] <=> Myo-Inositol [periplasm]

35. Potassium transport via diffusion (extracellular to periplasm)
   Potassium [extracellular space] <=> Potassium [periplasm]
   Genes: WP_083547417.1

36. L-alanyl-L-glutamate transport via diffusion (extracellular to periplasm)
   L-alanine-L-glutamate [extracellular space] <=> L-alanine-L-glutamate [periplasm]

37. L-leucine transport via diffusion (extracellular to periplasm)
   L-Leucine [extracellular space] <=> L-Leucine [periplasm]
   Genes: WP_083547417.1

38. L-lysine transport via diffusion (extracellular to periplasm)
   L-Lysine [extracellular space] <=> L-Lysine [periplasm]
   Genes: WP_083547417.1

39. D-Malate transport via diffusion (extracellular to periplasm)
   D-Malate [extracellular space] <=> D-Malate [periplasm]

40. Malate transport via diffusion (extracellular to periplasm)
   L-Malate [extracellular space] <=> L-Malate [periplasm]

41. Melibiose transport via diffusion (extracellular to periplasm)
   Melibiose [extracellular space] <=> Melibiose [periplasm]

42. Methanol transport via diffusion (extracellular to periplasm)
   Methanol [extracellular space] <=> Methanol [periplasm]
   Genes: WP_083547417.1

43. Magnesium (Mg+2) transport via diffusion (extracellular to periplasm)
   Magnesium [extracellular space] <=> Magnesium [periplasm]
   Genes: WP_083547417.1

44. Manganese (Mn+2) transport via diffusion (extracellular to periplasm)
   Mn2+ [extracellular space] <=> Mn2+ [periplasm]
   Genes: WP_083547417.1

45. Molybdate transport via diffusion (extracellular to periplasm)
   Molybdate [extracellular space] <=> Molybdate [periplasm]
   Genes: WP_083547417.1

46. Sodium transport via diffusion (extracellular to periplasm)
   Sodium [extracellular space] <=> Sodium [periplasm]
   Genes: WP_083547417.1

47. Ammonia transport via diffusion (extracellular to periplasm)
   Ammonium [extracellular space] <=> Ammonium [periplasm]
   Genes: WP_083547417.1 (can also be spontaneous)

48. Nickel transport via diffusion (extracellular to periplasm)
   Nickel [extracellular space] <=> Nickel [periplasm]
   Genes: WP_083547417.1

49. Nitrite transport via diffusion (extracellular to periplasm)
   Nitrite [extracellular space] <=> Nitrite [periplasm]
   Genes: WP_083547417.1

50. Nitrate transport via diffusion (extracellular to periplasm)
   Nitrate [extracellular space] <=> Nitrate [periplasm]
   Genes: WP_083547417.1

51. Octanoate transport via diffusion (extracellular to periplasm)
   Octanoate (n-C8:0) [extracellular space] <=> Octanoate (n-C8:0) [periplasm]

52. Ornithine transport via diffusion (extracellular to periplasm)
   Ornithine [extracellular space] <=> Ornithine [periplasm]

53. Phosphate transport via diffusion (extracellular to periplasm)
   Phosphate [extracellular space] <=> Phosphate [periplasm]
   Genes: WP_083547417.1

54. Pantothenate transport via diffusion (extracellular to periplasm)
   (R)-Pantothenate [extracellular space] <=> (R)-Pantothenate [periplasm]

55. Propionate transport via diffusion
   Propionate (n-C3:0) [extracellular space] <=> Propionate (n-C3:0) [periplasm]
   Genes: WP_083547417.1

56. 3-phenylpropionate transport via diffusion (extracellular to periplasm)
   Phenylpropanoate [extracellular space] <=> Phenylpropanoate [periplasm]

57. L-proline transport via diffusion (extracellular to periplasm)
   L-Proline [extracellular space] <=> L-Proline [periplasm]

58. Pyruvate transport via diffusion (extracellular to periplasm)
   Pyruvate [extracellular space] <=> Pyruvate [periplasm]
   Genes: WP_083547417.1

59. Salicin transport transport via diffusion extracellular to periplasm
   Salicin [extracellular space] <=> Salicin [periplasm]
   Genes: BME96_RS02045

60. L-serine transport via diffusion (extracellular to periplasm)
   L-Serine [extracellular space] <=> L-Serine [periplasm]

61. Sulfate transport via diffusion (extracellular to periplasm)
   Sulfate [extracellular space] <=> Sulfate [periplasm]
   Genes: WP_083547417.1

62. Succinate transport via diffusion (extracellular to periplasm)
   Succinate [extracellular space] <=> Succinate [periplasm]

63. Sucrose transport transport via diffusion (extracellular to periplasm)
   Sucrose [extracellular space] <=> Sucrose [periplasm]

64. Taurine transport via diffusion (extracellular to periplasm)
   Taurine [extracellular space] <=> Taurine [periplasm]
   Genes: WP_083547417.1

65. Uracil transport via diffusion (extracellular to periplasm)
   Uracil [extracellular space] <=> Uracil [periplasm]

66. Zinc (Zn+2) transport via diffusion (extracellular to periplasm)
   Zinc [extracellular space] <=> Zinc [periplasm]
   Genes: WP_083547417.1

Genes: BME96_RS02045, WP_083547417.1, BME96_RS06760